Organism: Panicum hallii
Source: MapMan bin assignment (PLAZA 5.0)

Genes assigned to this bin (5):
Pahal.3G085700, Pahal.7G255700, Pahal.4G004200, Pahal.4G094500, Pahal.1G460800

MapMan bin: RNA processing > mRNA silencing > miRNA pathway > miRNA recruiting factor (AGO1/AGO10)
Identifier: 16.9.2.7
Parent bin: RNA processing > mRNA silencing > miRNA pathway
